FMN biosynthesis in Leptospira johnsonii

Class: Cofactor biosynthesis. Proteins placed by automatic annotation (unreviewed entries).

Sub-pathway: FMN from riboflavin (ATP route)
Step 1 of 1: riboflavin kinase (EC 2.7.1.26); FAD synthase (EC 2.7.7.2). Genes: ribF (LPTSP1_21510, A0A2P2D3D0)
  riboflavin + ATP = FMN + ADP + H(+) [RHEA:14357]
  FMN + ATP + H(+) = FAD + diphosphate [RHEA:17237]
